External stimuli response > pathogen > defense mechanisms > WRKY33-dependent plant immunity > WRKY33-activating protein (SIB)
Lupinus albus, MapMan bin assignment (PLAZA 5.0)

Identifier: 26.9.3.3.2
Parent bin: External stimuli response > pathogen > defense mechanisms > WRKY33-dependent plant immunity

Genes assigned to this bin (5):
- Lalb_Chr06g0173671
- Lalb_Chr19g0133001
- Lalb_Chr21g0315251
- Lalb_Chr22g0357431
- Lalb_Chr24g0400351
